Organism: Elaeis guineensis
Source: MapMan bin assignment (PLAZA 5.0)

Genes assigned to this bin (5):
p5.00_sc00149_p0002, p5.00_sc00049_p0027, p5.00_sc00054_p0113, p5.00_sc00035_p0041, p5.00_sc00083_p0003

MapMan bin: Nutrient uptake > metal homeostasis > iron > regulation > iron homeostasis regulator (POPEYE)
Identifier: 25.4.2.1.4
Parent bin: Nutrient uptake > metal homeostasis > iron > regulation
